Pyruvate fermentation to lactate in Patagioenas fasciata monilis

Class: Fermentation. Proteins placed by automatic annotation (unreviewed entries).

Sub-pathway: (S)-lactate from pyruvate
Step 1 of 1: L-lactate dehydrogenase (EC 1.1.1.27). Genes: AV530_013266 (A0A1V4JNT2)
  (S)-lactate + NAD(+) = pyruvate + NADH + H(+) [RHEA:23444]
